A KEGG organism pathway
Organism: Cereibacter sphaeroides KD131 (Prokaryotes > Bacteria > Alphaproteobacteria > Cereibacter)
Derived from the reference map by orthology, which does not show that the pathway is active here.

Reactions:
- D-Glucose 1-phosphate => dTDP-glucose. dTTP + D-Glucose 1-phosphate <=> Diphosphate + dTDP-glucose (R02328, EC 2.7.7.24). Catalysed by glucose-1-phosphate thymidylyltransferase: RSKD131_4553.
- dTDP-glucose => dTDP-4-oxo-6-deoxy-D-glucose. dTDP-glucose <=> dTDP-4-oxo-6-deoxy-D-glucose + H2O (R06513, EC 4.2.1.46). Catalysed by dTDP-glucose 4,6-dehydratase: RSKD131_4551.

This pathway is Acarbose and validamycin biosynthesis - Cereibacter sphaeroides KD131.
KEGG pathway rsk00525
Class: Metabolism > Biosynthesis of other secondary metabolites
